Organism: Thermobifida fusca UPMC 901, genome GCF_015034585.1 (Actinomycetota); 21 of 26 orthologous groups of one pathway present.

- AlaS, Alanyl-tRNA synthetase (COG0013; EC 6.1.1.7): IM867_RS14700 (WP_193587282.1, 889 aa)
- ArgS, Arginyl-tRNA synthetase (COG0018; EC 6.1.1.19): IM867_RS00295 (WP_227480919.1, 389 aa), IM867_RS05625 (WP_011290716.1, 576 aa)
- AspS, Aspartyl-tRNA synthetase (COG0173; EC 6.1.1.12): IM867_RS14775 (WP_193587285.1, 579 aa)
- CysS, Cysteinyl-tRNA synthetase (COG0215; EC 6.1.1.16): IM867_RS05335 (WP_011290659.1, 466 aa), IM867_RS13495 (WP_193587239.1, 412 aa)
- GatA, Asp-tRNAAsn/Glu-tRNAGln amidotransferase A subunit or related amidase (COG0154; EC 6.3.5.7): IM867_RS07370 (WP_193587638.1, 498 aa), IM867_RS12210 (WP_016188711.1, 379 aa), IM867_RS15610 (WP_011292630.1, 476 aa)
- GatB, Asp-tRNAAsn/Glu-tRNAGln amidotransferase B subunit (COG0064): IM867_RS07385 (WP_011291056.1, 517 aa)
- GatC, Asp-tRNAAsn/Glu-tRNAGln amidotransferase C subunit (COG0721): IM867_RS07365 (WP_011291052.1, 99 aa)
- GRS1, Glycyl-tRNA synthetase (COG0423; EC 6.1.1.14): IM867_RS08645 (WP_011291308.1, 462 aa)
- HisS, Histidyl-tRNA synthetase (COG0124; EC 6.1.1.21): IM867_RS08135 (WP_011291206.1, 438 aa)
- IleS, Isoleucyl-tRNA synthetase (COG0060; EC 6.1.1.5): IM867_RS09980 (WP_264674534.1, 1040 aa)
- LeuS, Leucyl-tRNA synthetase (COG0495; EC 6.1.1.4): IM867_RS15310 (WP_011292579.1, 830 aa)
- LysU, Lysyl-tRNA synthetase (class II) (COG1190; EC 6.1.1.6): IM867_RS02745 (WP_193587676.1, 485 aa)
- MetG, Methionyl-tRNA synthetase (COG0143; EC 6.1.1.10): IM867_RS06240 (WP_193587598.1, 606 aa)
- PheS, Phenylalanyl-tRNA synthetase alpha subunit (COG0016; EC 6.1.1.20): IM867_RS14655 (WP_011292484.1, 372 aa)
- PheT, Phenylalanyl-tRNA synthetase beta subunit (COG0072; EC 6.1.1.20): IM867_RS14650 (WP_011292483.1, 831 aa)
- ProS, Prolyl-tRNA synthetase (COG0442; EC 6.1.1.15): IM867_RS08200 (WP_011291219.1, 582 aa)
- SerS, Seryl-tRNA synthetase (COG0172; EC 6.1.1.11): IM867_RS04270 (WP_011290478.1, 422 aa)
- TrpS, Tryptophanyl-tRNA synthetase (COG0180; EC 6.1.1.2): IM867_RS00045 (WP_011292799.1, 336 aa)
- TyrS, Tyrosyl-tRNA synthetase (COG0162; EC 6.1.1.1): IM867_RS14565 (WP_016188948.1, 432 aa)
- ThrS, Threonyl-tRNA synthetase (COG0441; EC 6.1.1.3): IM867_RS14880 (WP_016188972.1, 659 aa)
- ValS, Valyl-tRNA synthetase (COG0525; EC 6.1.1.9): IM867_RS14015 (WP_193587259.1, 857 aa)
Not found in this genome: AsnS (COG0017), GlyS (COG0751), GlyQ (COG0752), LysS (COG1384), SepRS (COG2024)

Pathway or system: Aminoacyl-tRNA synthetases.
